Organism: Staphylococcus aureus. Proteins placed by automatic annotation (unreviewed entries).

Sub-pathway: CO(2) and NH(3) from carbamoyl phosphate
Step 1 of 1: carbamate kinase (EC 2.7.2.2). Genes: arcC (R15_32, E9KNS0), arcC (GO814_14905, U5NW08)
  hydrogencarbonate + NH4(+) + ATP = carbamoyl phosphate + ADP + H2O + H(+) [RHEA:10152]

Pathway: carbamoyl phosphate degradation (metabolic intermediate metabolism) in Staphylococcus aureus.
